Organism: Thermus arciformis. Proteins placed by automatic annotation (unreviewed entries).

Sub-pathway: UMP from uracil
Step 1 of 1: uracil phosphoribosyltransferase (EC 2.4.2.9). Genes: upp (SAMN04488243_1336, A0A1G7JC64)
  UMP + diphosphate = 5-phospho-alpha-D-ribose 1-diphosphate + uracil [RHEA:13017]

Sub-pathway: UMP from uridine
Step 1 of 1: uridine/cytidine kinase (EC 2.7.1.48). Genes: udk (SAMN04488243_12132, A0A1G7HSM3)
  uridine + ATP = UMP + ADP + H(+) [RHEA:16825]
  cytidine + ATP = CMP + ADP + H(+) [RHEA:24674]

Pathway: UMP biosynthesis via salvage pathway (pyrimidine metabolism) in Thermus arciformis.
